A KEGG organism pathway
Organism: Phocoenobacter skyensis (Prokaryotes > Bacteria > other Gammaproteobacteria > Phocoenobacter)
The steps and any description are KEGG's general ones. This genome's genes are matched to them by orthology.

[Reaction sequence 1 (genes listed for only part of it)]
(1) L-Aspartate => 4-Phospho-L-aspartate. ATP + L-Aspartate <=> ADP + 4-Phospho-L-aspartate (R00480, EC 2.7.2.4). Catalysed by aspartate kinase: A6B44_05925; bifunctional aspartokinase / homoserine dehydrogenase 1: A6B44_06915.
(2) 4-Phospho-L-aspartate => L-Aspartate 4-semialdehyde. L-Aspartate 4-semialdehyde + Orthophosphate + NADP+ <=> 4-Phospho-L-aspartate + NADPH + H+ (R02291, EC 1.2.1.11). Catalysed by aspartate-semialdehyde dehydrogenase: A6B44_07750.
(3) L-Aspartate 4-semialdehyde => (2S,4S)-4-Hydroxy-2,3,4,5-tetrahydrodipicolinate. L-Aspartate 4-semialdehyde + Pyruvate <=> (2S,4S)-4-Hydroxy-2,3,4,5-tetrahydrodipicolinate + H2O (R10147, EC 4.3.3.7). Catalysed by 4-hydroxy-tetrahydrodipicolinate synthase: A6B44_06110.
(4) (2S,4S)-4-Hydroxy-2,3,4,5-tetrahydrodipicolinate => 2,3,4,5-Tetrahydrodipicolinate. 2,3,4,5-Tetrahydrodipicolinate + NAD+ + H2O <=> (2S,4S)-4-Hydroxy-2,3,4,5-tetrahydrodipicolinate + NADH + H+ (R04198, EC 1.17.1.8). Catalysed by 4-hydroxy-tetrahydrodipicolinate reductase: A6B44_03915. Alternatively: 2,3,4,5-Tetrahydrodipicolinate + NADP+ + H2O <=> (2S,4S)-4-Hydroxy-2,3,4,5-tetrahydrodipicolinate + NADPH + H+ (R04199, EC 1.17.1.8). Catalysed by 4-hydroxy-tetrahydrodipicolinate reductase: A6B44_03915.
(5) 2,3,4,5-Tetrahydrodipicolinate => N-Succinyl-2-L-amino-6-oxoheptanedioate. Succinyl-CoA + 2,3,4,5-Tetrahydrodipicolinate + H2O <=> CoA + N-Succinyl-2-L-amino-6-oxoheptanedioate (R04365, EC 2.3.1.117). Catalysed by 2,3,4,5-tetrahydropyridine-2,6-dicarboxylate N-succinyltransferase: A6B44_09455.
(6) N-Succinyl-2-L-amino-6-oxoheptanedioate <=> N-Succinyl-LL-2,6-diaminoheptanedioate. Reaction R04475. No gene is listed for this step.
(7) N-Succinyl-LL-2,6-diaminoheptanedioate => LL-2,6-Diaminoheptanedioate. N-Succinyl-LL-2,6-diaminoheptanedioate + H2O <=> Succinate + LL-2,6-Diaminoheptanedioate (R02734, EC 3.5.1.18). Catalysed by succinyl-diaminopimelate desuccinylase: A6B44_00995.
(8) LL-2,6-Diaminoheptanedioate <=> meso-2,6-Diaminoheptanedioate (R02735, EC 5.1.1.7). Catalysed by diaminopimelate epimerase: A6B44_01075.
(9) meso-2,6-Diaminoheptanedioate => L-Lysine. meso-2,6-Diaminoheptanedioate <=> L-Lysine + CO2 (R00451, EC 4.1.1.20). Catalysed by diaminopimelate decarboxylase: A6B44_08150.

[Further reactions]
  meso-2,6-Diaminoheptanedioate => UDP-N-acetylmuramoyl-L-alanyl-gamma-D-glutamyl-meso-2,6-diaminopimelate. ATP + UDP-N-acetylmuramoyl-L-alanyl-D-glutamate + meso-2,6-Diaminoheptanedioate <=> ADP + Orthophosphate + UDP-N-acetylmuramoyl-L-alanyl-gamma-D-glutamyl-meso-2,6-diaminopimelate (R02788, EC 6.3.2.13). Catalysed by UDP-N-acetylmuramoyl-L-alanyl-D-glutamate--2,6-diaminopimelate ligase: A6B44_07555.
  UDP-N-acetylmuramoyl-L-alanyl-gamma-D-glutamyl-meso-2,6-diaminopimelate => UDP-N-acetylmuramoyl-L-alanyl-D-glutamyl-6-carboxy-L-lysyl-D-alanyl-D-alanine. ATP + UDP-N-acetylmuramoyl-L-alanyl-gamma-D-glutamyl-meso-2,6-diaminopimelate + D-Alanyl-D-alanine <=> ADP + Orthophosphate + UDP-N-acetylmuramoyl-L-alanyl-D-glutamyl-6-carboxy-L-lysyl-D-alanyl-D-alanine (R04617, EC 6.3.2.10). Catalysed by UDP-N-acetylmuramoyl-tripeptide--D-alanyl-D-alanine ligase: murF (A6B44_07550).
  L-Homoserine <=> L-Aspartate 4-semialdehyde. L-Homoserine + NAD+ <=> L-Aspartate 4-semialdehyde + NADH + H+ (R01773, EC 1.1.1.3). Catalysed by bifunctional aspartokinase / homoserine dehydrogenase 1: A6B44_06915.
  L-Homoserine <=> L-Aspartate 4-semialdehyde. L-Homoserine + NADP+ <=> L-Aspartate 4-semialdehyde + NADPH + H+ (R01775, EC 1.1.1.3). Catalysed by bifunctional aspartokinase / homoserine dehydrogenase 1: A6B44_06915.

The pathway described above: Lysine biosynthesis - Phocoenobacter skyensis
KEGG pathway psky00300
Class: Metabolism > Amino acid metabolism
